Organism: Cohnella pontilimi. Proteins placed by automatic annotation (unreviewed entries).

Other members. Genes: E5161_07380 (A0A4U0FCY2)

Pathway: methylamine degradation (one-carbon metabolism) in Cohnella pontilimi.
